Isoprenoid biosynthesis in Desulfurivibrio alkaliphilus AHT 2

Genome GCF_000092205.1 (Thermodesulfobacteriota); 8 of 18 orthologous groups present.

- GpsA, Glycerol-3-phosphate dehydrogenase (COG0240; EC 1.1.1.94): DAAHT2_RS10690 (WP_013164293.1, 361 aa)
  (1) sn-glycerol 3-phosphate + NAD(+) = dihydroxyacetone phosphate + NADH + H(+). (2) sn-glycerol 3-phosphate + NADP(+) = dihydroxyacetone phosphate + NADPH + H(+)
- Dxr, 1-deoxy-D-xylulose 5-phosphate reductoisomerase (COG0743; EC 1.1.1.267): DAAHT2_RS04980 (WP_013163206.1, 399 aa)
  2-C-methyl-D-erythritol 4-phosphate + NADP(+) = 1-deoxy-D-xylulose 5-phosphate + NADPH + H(+)
- IspA, Geranylgeranyl pyrophosphate synthase (COG0142; EC 2.5.1.10): DAAHT2_RS05260 (WP_013163259.1, 296 aa), DAAHT2_RS11360 (WP_013164418.1, 336 aa)
  isopentenyl diphosphate + (2E)-geranyl diphosphate = (2E,6E)-farnesyl diphosphate + diphosphate
- IspD, 2-C-methyl-D-erythritol 4-phosphate cytidylyltransferase (COG1211; EC 2.7.7.60): DAAHT2_RS00075 (WP_013162261.1, 407 aa)
  2-C-methyl-D-erythritol 4-phosphate + CTP + H(+) = 4-CDP-2-C-methyl-D-erythritol + diphosphate
- IspE, 4-diphosphocytidyl-2-C-methyl-D-erythritol 2-phosphate synthase (COG1947; EC 2.7.1.148): DAAHT2_RS14200 (WP_013162836.1, 290 aa)
  4-CDP-2-C-methyl-D-erythritol + ATP = 4-CDP-2-C-methyl-D-erythritol 2-phosphate + ADP + H(+)
- IspF, 2-C-methyl-D-erythritol 2,4-cyclodiphosphate synthase (COG0245; EC 4.6.1.12): DAAHT2_RS00075 (WP_013162261.1, 407 aa)
  4-CDP-2-C-methyl-D-erythritol 2-phosphate = 2-C-methyl-D-erythritol 2,4-cyclic diphosphate + CMP
- IspG, 4-hydroxy-3-methylbut-2-enyl diphosphate synthase IspG/GcpE (COG0821; EC 1.17.7.1;EC 1.17.7.3): DAAHT2_RS01305 (WP_013162495.1, 356 aa)
  (2E)-4-hydroxy-3-methylbut-2-enyl diphosphate + 2 oxidized [2Fe-2S]-[ferredoxin] + H2O = 2-C-methyl-D-erythritol 2,4-cyclic diphosphate + 2 reduced [2Fe-2S]-[ferredoxin] + H(+); (2E)-4-hydroxy-3-methylbut-2-enyl diphosphate + oxidized [flavodoxin] + H2O + 2 H(+) = 2-C-methyl-D-erythritol 2,4-cyclic diphosphate + reduced [flavodoxin]
- IspH, 4-Hydroxy-3-methylbut-2-enyl diphosphate reductase IspH (COG0761; EC 1.17.7.4): DAAHT2_RS05405 (WP_013163287.1, 279 aa)
  (1) isopentenyl diphosphate + 2 oxidized [2Fe-2S]-[ferredoxin] + H2O = (2E)-4-hydroxy-3-methylbut-2-enyl diphosphate + 2 reduced [2Fe-2S]-[ferredoxin] + 2 H(+). (2) dimethylallyl diphosphate + 2 oxidized [2Fe-2S]-[ferredoxin] + H2O = (2E)-4-hydroxy-3-methylbut-2-enyl diphosphate + 2 reduced [2Fe-2S]-[ferredoxin] + 2 H(+)
Not found in this genome: GlpA (COG0578), DAK1 (COG2376), GldA (COG0371), PksG (COG3425), HMG1 (COG1257), ERG12 (COG1577), ERG8 (COG3890), MVD1 (COG3407), Idi (COG1443), LldD (COG1304)
